fatty acid elongation -- saturated

Organism: Prunus persica
Source: PpersicaCyc enzyme list, placed on PMN pathways by enzyme name (computationally predicted pathway/genome database)

Reaction steps:
1. a 2,3,4-saturated fatty acyl-[acp] + a malonyl-[acp] + H+ => a 3-oxoacyl-[acyl-carrier protein] + CO2 + a soluble [acyl-carrier protein] (EC 2.3.1.179, 2.3.1.41; 3-OXOACYL-ACP-SYNTH-RXN)
   no enzyme is linked to this step in the database
2. a 3-oxoacyl-[acyl-carrier protein] + NADPH + H+ => a (3R)-3-hydroxyacyl-[acyl-carrier protein] + NADP+ (EC 1.1.1.100; 3-OXOACYL-ACP-REDUCT-RXN)
   enzyme: 3-oxoacyl-[ACP] reductase, encoded by Prupe.2G103500, Prupe.1G233400, Prupe.5G154900, Prupe.7G031300, Prupe.1G584900, Prupe.3G006500
3. a (3R)-3-hydroxyacyl-[acyl-carrier protein] => a trans-2-enoyl-[acyl-carrier protein] + H2O (EC 4.2.1.59; 3-HYDROXYDECANOYL-ACP-DEHYDR-RXN)
   enzyme: 3-hydroxyacyl-[acp] dehydratase, encoded by Prupe.6G180800, Prupe.1G557700
4. a trans-2-enoyl-[acyl-carrier protein] + NADH + H+ => a 2,3,4-saturated fatty acyl-[acp] + NAD+ (EC 1.3.1.9; ENOYL-ACP-REDUCT-NADH-RXN)
   enzyme: 2,3,4-saturated fatty acyl-[acp]:NAD+ oxidoreductase, encoded by Prupe.6G015200, Prupe.8G063900, Prupe.7G076200, Prupe.8G063800, Prupe.8G064000
5. NADPH + a trans-2-enoyl-[acyl-carrier protein] + H+ => a 2,3,4-saturated fatty acyl-[acp] + NADP+ (EC 1.3.1.10, 1.3.1.104, 1.3.1.39; ENOYL-ACP-REDUCT-NADPH-RXN)
   enzyme: 2,3,4-saturated fatty acyl-[acp] dehydrogenase, encoded by Prupe.6G090200
   follows step 3

Genes (14): Prupe.2G103500, Prupe.1G233400, Prupe.5G154900, Prupe.7G031300, Prupe.1G584900, Prupe.3G006500, Prupe.6G180800, Prupe.1G557700, Prupe.6G015200, Prupe.8G063900, Prupe.7G076200, Prupe.8G063800, Prupe.8G064000, Prupe.6G090200

Identifier: FASYN-ELONG-PWY
Pathway class: Fatty Acid Biosynthesis
Linked pathways: an acetoacetyl-[acp] -> fatty acid biosynthesis initiation I
Evidence in the reference record: experimental

Summary (from the reference record of this pathway):
The existence of this pathway in Arabidopsis is supported by literature evidence. The computational assignments of enzymes and genes to the pathway remain to be validated. Condensing enzymes, KAS I and KAS II are responsible for the elongation steps from C4 to C16, and from C16 to C18, respectively.
